A KEGG organism pathway
Organism: Candidatus Kinetoplastidibacterium galati (Prokaryotes > Bacteria > Betaproteobacteria > Kinetoplastidibacterium)
Genes are placed on KEGG's reference pathway by orthology. The organism may not use every step.

[Genes]
- ST1E_0341: dihydrofolate reductase [K00287; EC 1.5.1.3]
- ST1E_0342: thymidylate synthase [K00560; EC 2.1.1.45]
- ST1E_0029: glycine hydroxymethyltransferase [K00600; EC 2.1.2.1]
- ST1E_0125: 5-formyltetrahydrofolate cyclo-ligase [K01934; EC 6.3.3.2]

Name of this pathway: Folate transport and metabolism - Candidatus Kinetoplastidibacterium galati
KEGG pathway kga04981
Class: Organismal Systems > Digestive system
